Pathway: Fructose and mannose metabolism - Legionella spiritensis
KEGG pathway lss00051
Organism: Legionella spiritensis (Prokaryotes > Bacteria > other Gammaproteobacteria > Legionella)
Projected from a reference pathway through KEGG orthologs, so not all of it need apply to this organism.
Class: Metabolism > Carbohydrate metabolism

## GDP-Man biosynthesis, Fru-6P => GDP-Man (module M01000, complete in this genome)
1) D-Fructose 6-phosphate <=> D-Mannose 6-phosphate. D-Mannose 6-phosphate <=> D-Fructose 6-phosphate (R00772, EC 5.3.1.8). Catalysed by mannose-1-phosphate guanylyltransferase / mannose-6-phosphate isomerase: cpsB (NCTC12082_02129).
2) D-Mannose 6-phosphate <=> D-Mannose 1-phosphate (R01818, EC 5.4.2.8). Catalysed by phosphomannomutase / phosphoglucomutase: algC (NCTC12082_02509).
3) D-Mannose 1-phosphate => GDP-mannose. GTP + D-Mannose 1-phosphate <=> Diphosphate + GDP-mannose (R00885, EC 2.7.7.13). Catalysed by mannose-1-phosphate guanylyltransferase / mannose-6-phosphate isomerase: cpsB.

## Further reactions
* D-Fructose 6-phosphate => D-Fructose 1,6-bisphosphate. ATP + D-Fructose 6-phosphate <=> ADP + D-Fructose 1,6-bisphosphate (R00756, EC 2.7.1.11). Catalysed by ATP-dependent phosphofructokinase / diphosphate-dependent phosphofructokinase: pfp (NCTC12082_01117).
* D-Fructose 6-phosphate <=> D-Fructose 1,6-bisphosphate. Diphosphate + D-Fructose 6-phosphate <=> Orthophosphate + D-Fructose 1,6-bisphosphate (R00764, EC 2.7.1.90). Catalysed by ATP-dependent phosphofructokinase / diphosphate-dependent phosphofructokinase: pfp.
* D-Fructose 1,6-bisphosphate <=> D-Glyceraldehyde 3-phosphate. D-Fructose 1,6-bisphosphate <=> Glycerone phosphate + D-Glyceraldehyde 3-phosphate (R01068, EC 4.1.2.13). Catalysed by fructose-bisphosphate aldolase, class I: fda (NCTC12082_02652).
* D-Glyceraldehyde 3-phosphate <=> Glycerone phosphate (R01015, EC 5.3.1.1). Catalysed by triosephosphate isomerase (TIM): tpi (NCTC12082_01849).
* D-Fructose 1-phosphate <=> Glycerone phosphate + D-Glyceraldehyde (R02568, EC 4.1.2.13). Catalysed by fructose-bisphosphate aldolase, class I: fda.

## Modules complete in this genome
* GDP-Man biosynthesis, Fru-6P => GDP-Man (M01000)
